Mycolic acid biosynthesis in Streptomyces actuosus

Class: Lipid metabolism. Proteins placed by automatic annotation (unreviewed entries).

Member: enoyl-[acyl-carrier-protein] reductase (NADH) (EC 1.3.1.9). Genes: DMT42_08250 (A0A2U9NY91), DMT42_20975 (A0A2U9P4U5)
  a 2,3-saturated acyl-[ACP] + NAD(+) = a (2E)-enoyl-[ACP] + NADH + H(+) [RHEA:10240]
